A KEGG organism pathway
Organism: Paenibacillus azoreducens (Prokaryotes > Bacteria > Bacilli > Paenibacillus)
Derived from the reference map by orthology, which does not show that the pathway is active here.
Only part of this genome's gene assignments is listed here.

Genes
* fliI (PAJ34TS1_44590): flagellum-specific ATP synthase [K02412; EC 7.4.2.8]
* fliM (PAJ34TS1_44500): flagellar motor switch protein FliM [K02416]
* rpoD_2 (PAJ34TS1_20320): RNA polymerase primary sigma factor [K03086]

The pathway described above: Flagellar assembly - Paenibacillus azoreducens
KEGG pathway pazr02040
Class: Cellular Processes > Cell motility
